Photosynthesis > photophosphorylation > chlororespiration > NADH dehydrogenase-like (NDH) complex > assembly and maintenance
Solanum tuberosum, MapMan bin assignment (Mercator4 v7, UniTato)

Identifier: 1.1.8.1.6
Parent bin: Photosynthesis > photophosphorylation > chlororespiration > NADH dehydrogenase-like (NDH) complex
Child terms with annotated genes: Photosynthesis > photophosphorylation > chlororespiration > NADH dehydrogenase-like (NDH) complex > assembly and maintenance > ndhA-specific pre-mRNA splicing factor (1); 1 > 1 > 8 > 1 > 6 > 2 (5); Photosynthesis > photophosphorylation > chlororespiration > NADH dehydrogenase-like (NDH) complex > assembly and maintenance > assembly factor *(CRR1) (1); Photosynthesis > photophosphorylation > chlororespiration > NADH dehydrogenase-like (NDH) complex > assembly and maintenance > assembly factor *(CRR3) (1); Photosynthesis > photophosphorylation > chlororespiration > NADH dehydrogenase-like (NDH) complex > assembly and maintenance > assembly factor *(CRR6) (1); Photosynthesis > photophosphorylation > chlororespiration > NADH dehydrogenase-like (NDH) complex > assembly and maintenance > assembly factor *(CRR7) (1); Photosynthesis > photophosphorylation > chlororespiration > NADH dehydrogenase-like (NDH) complex > assembly and maintenance > assembly factor *(NDF5) (1); Photosynthesis > photophosphorylation > chlororespiration > NADH dehydrogenase-like (NDH) complex > assembly and maintenance > assembly factor *(CRR41) (1); Photosynthesis > photophosphorylation > chlororespiration > NADH dehydrogenase-like (NDH) complex > assembly and maintenance > assembly factor *(CRR42) (1); Photosynthesis > photophosphorylation > chlororespiration > NADH dehydrogenase-like (NDH) complex > assembly and maintenance > assembly factor *(CRR9) (1); Photosynthesis > photophosphorylation > chlororespiration > NADH dehydrogenase-like (NDH) complex > assembly and maintenance > assembly factor *(PQL3) (1)

Photosynthesis > photophosphorylation > chlororespiration > NADH dehydrogenase-like (NDH) complex > assembly and maintenance > ndhA-specific pre-mRNA splicing factor (1):
Soltu.DM.02G011630

1 > 1 > 8 > 1 > 6 > 2 (5):
Soltu.DM.01G015090, Soltu.DM.03G035550, Soltu.DM.06G030400, Soltu.DM.02G011600, Soltu.DM.11G023190

Photosynthesis > photophosphorylation > chlororespiration > NADH dehydrogenase-like (NDH) complex > assembly and maintenance > assembly factor *(CRR1) (1):
- Soltu.DM.03G016840

Photosynthesis > photophosphorylation > chlororespiration > NADH dehydrogenase-like (NDH) complex > assembly and maintenance > assembly factor *(CRR3) (1):
Soltu.DM.05G013710

Photosynthesis > photophosphorylation > chlororespiration > NADH dehydrogenase-like (NDH) complex > assembly and maintenance > assembly factor *(CRR6) (1):
- Soltu.DM.07G002690

Photosynthesis > photophosphorylation > chlororespiration > NADH dehydrogenase-like (NDH) complex > assembly and maintenance > assembly factor *(CRR7) (1):
Soltu.DM.02G009290

Photosynthesis > photophosphorylation > chlororespiration > NADH dehydrogenase-like (NDH) complex > assembly and maintenance > assembly factor *(NDF5) (1):
Soltu.DM.03G010340

Photosynthesis > photophosphorylation > chlororespiration > NADH dehydrogenase-like (NDH) complex > assembly and maintenance > assembly factor *(CRR41) (1):
Soltu.DM.07G025510

Photosynthesis > photophosphorylation > chlororespiration > NADH dehydrogenase-like (NDH) complex > assembly and maintenance > assembly factor *(CRR42) (1):
Soltu.DM.01G006310

Photosynthesis > photophosphorylation > chlororespiration > NADH dehydrogenase-like (NDH) complex > assembly and maintenance > assembly factor *(CRR9) (1):
- Soltu.DM.10G000550

Photosynthesis > photophosphorylation > chlororespiration > NADH dehydrogenase-like (NDH) complex > assembly and maintenance > assembly factor *(PQL3) (1):
Soltu.DM.03G029150
